Glycogen biosynthesis in Mycolicibacterium obuense

Class: Glycan biosynthesis. Proteins placed by automatic annotation (unreviewed entries).

Member: glucose-1-phosphate adenylyltransferase (EC 2.7.7.27). Genes: glgC (WN67_27400, A0A0M2JPF2)
  alpha-D-glucose 1-phosphate + ATP + H(+) = ADP-alpha-D-glucose + diphosphate [RHEA:12120]
Member: maltokinase (EC 2.7.1.175). Genes: WN67_23510 (A0A0M2JXH6)
  D-maltose + ATP = alpha-maltose 1-phosphate + ADP + H(+) [RHEA:31915]
Other members. Genes: glgB (WN67_02115, A0A0M2K2U9)
